Pyridoxine 5'-phosphate biosynthesis in Reinekea marinisedimentorum

Class: Cofactor biosynthesis. Proteins placed by automatic annotation (unreviewed entries).

Sub-pathway: pyridoxine 5'-phosphate from D-erythrose 4-phosphate
Step 2 of 5: 4-phosphoerythronate dehydrogenase (EC 1.1.1.290). Genes: pdxB (BCF53_108187, A0A4R3I992)
  4-phospho-D-erythronate + NAD(+) = (R)-3-hydroxy-2-oxo-4-phosphooxybutanoate + NADH + H(+) [RHEA:18829]
Step 3 of 5: phosphoserine transaminase (EC 2.6.1.52). Genes: serC (BCF53_11178, A0A4R3I5C7)
  O-phospho-L-serine + 2-oxoglutarate = 3-phosphooxypyruvate + L-glutamate [RHEA:14329]
  4-(phosphooxy)-L-threonine + 2-oxoglutarate = (R)-3-hydroxy-2-oxo-4-phosphooxybutanoate + L-glutamate [RHEA:16573]
Step 3 of 5: phosphoserine transaminase (EC 2.6.1.52). Genes: serC (BCF53_102145, A0A4R3IEA4)
  4-(phosphooxy)-L-threonine + 2-oxoglutarate = (R)-3-hydroxy-2-oxo-4-phosphooxybutanoate + L-glutamate [RHEA:16573]
  O-phospho-L-serine + 2-oxoglutarate = 3-phosphooxypyruvate + L-glutamate [RHEA:14329]
Step 4 of 5: 4-hydroxythreonine-4-phosphate dehydrogenase (EC 1.1.1.262). Genes: pdxA (BCF53_12040, A0A4R3HY23)
  4-(phosphooxy)-L-threonine + NAD(+) = 3-amino-2-oxopropyl phosphate + CO2 + NADH [RHEA:32275]
Step 5 of 5: pyridoxine 5'-phosphate synthase (EC 2.6.99.2). Genes: pdxJ (BCF53_101217, A0A4R3IDF0)
  3-amino-2-oxopropyl phosphate + 1-deoxy-D-xylulose 5-phosphate = pyridoxine 5'-phosphate + phosphate + 2 H2O + H(+) [RHEA:15265]
